MapMan bin: Protein translocation > nucleus > nucleocytoplasmic transport > cargo receptor activities > transport karyopherin (XPO5)
Species: Lupinus albus
Database: MapMan bin assignment (PLAZA 5.0)
Identifier: 23.5.1.2.13
Parent bin: Protein translocation > nucleus > nucleocytoplasmic transport > cargo receptor activities

Genes assigned to this bin (1):
- Lalb_Chr04g0261021
